Organism: Paenibacillus larvae subsp. larvae DSM 25430. Proteins placed by automatic annotation (unreviewed entries).

Sub-pathway: glycine from L-serine
Step 1 of 1: glycine hydroxymethyltransferase (EC 2.1.2.1). Genes: glyA (ERIC2_c00410, V9W2Q8)
  (6R)-5,10-methylene-5,6,7,8-tetrahydrofolate + glycine + H2O = (6S)-5,6,7,8-tetrahydrofolate + L-serine [RHEA:15481]

Pathway: glycine biosynthesis (amino-acid biosynthesis) in Paenibacillus larvae subsp. larvae DSM 25430.
